Organism: Saccharomyces cerevisiae S288C
Source: YeastCyc 27.5
This pathway was predicted computationally in this organism.

Steps:
1. glycerone phosphate + NADH + H+ => NAD+ + sn-glycerol 3-phosphate (EC 1.1.1.8)
   enzyme: glycerol-3-phosphate dehydrogenase (NAD+), encoded by GPD2 (YOL059W)
   enzyme: glycerol-3-phosphate dehydrogenase, encoded by GUT2 (YIL155C)
   enzyme: glycerol 3-phosphate dehydrogenase, encoded by GPD1 (YDL022W); inhibited by β-D-fructose 1,6-bisphosphate (competitive), ADP, NAD+ (competitive), ATP; Km glycerone phosphate 540 µM, NADH 230 µM; evidence: experimental, PMID 1499720
2. an acyl-CoA + sn-glycerol 3-phosphate => a 2-lysophosphatidate + coenzyme A (EC 2.3.1.15)
   enzyme: glycerol-3-phosphate 1-O-acyltransferase, encoded by SCT1 (YBL011W)
   enzyme: glycerol-3-phosphate-O-acyltransferase, encoded by GPT2 (YKR067W)
3. a 2-lysophosphatidate + an acyl-[acyl-carrier protein] => a phosphatidate + a soluble [acyl-carrier protein] (EC 2.3.1.51)
   enzyme: lysophosphatidic acid acyltransferase, encoded by LOA1 (YPR139C), ICT1 (YLR099C)
   enzyme: 1-acyl-sn-gylcerol-3-phosphate acyl transferase, encoded by SLC1 (YDL052C)

Genes (8): GPD2, GUT2, GPD1, SCT1, GPT2, LOA1, ICT1, SLC1

This is the pathway phosphatidate biosynthesis II (the glycerol-3-phosphate pathway)

Identifier: PWY3O-6499
Synonyms: phosptidsyn; phosphatidic acid biosynthesis II (the glycerol-3-phosphate pathway)
Pathway class: Phospholipid Biosynthesis
Linked pathways: glycerone phosphate -> glycolysis
Evidence: computational
References: PMID 9401016, 10617610, 16916618
